MapMan bin: Protein homeostasis > ubiquitin-proteasome system > membrane-associated protein degradation > ER-associated protein degradation (ERAD) > HRD1 E3 ubiquitin ligase complex > associated plant-specific component EBS7
Species: Quercus lobata
Database: MapMan bin assignment (PLAZA 5.0)
Identifier: 19.2.4.2.1.5
Parent bin: Protein homeostasis > ubiquitin-proteasome system > membrane-associated protein degradation > ER-associated protein degradation (ERAD) > HRD1 E3 ubiquitin ligase complex

Genes assigned to this bin (1):
- QL02p046501
